Pathway: Other glycan degradation - Limosilactobacillus pontis
KEGG pathway lpon00511
Organism: Limosilactobacillus pontis (Prokaryotes > Bacteria > Bacilli > Limosilactobacillus)
Projected from a reference pathway through KEGG orthologs, so not all of it need apply to this organism.
Class: Metabolism > Glycan biosynthesis and metabolism

Genes
* LP475_01605: beta-galactosidase [K01190; EC 3.2.1.23]
* LP475_01610: beta-galactosidase small subunit [K01190; EC 3.2.1.23]
